Organism: Geodermatophilus aquaeductus. Proteins placed by automatic annotation (unreviewed entries).

Sub-pathway: D-glyceraldehyde 3-phosphate and beta-D-fructose 6-phosphate from D-ribose 5-phosphate and D-xylulose 5-phosphate (non-oxidative stage)
Step 2 of 3: transaldolase (EC 2.2.1.2). Genes: tal (SAMN06273567_10826, A0A521FC41)
  D-sedoheptulose 7-phosphate + D-glyceraldehyde 3-phosphate = D-erythrose 4-phosphate + beta-D-fructose 6-phosphate [RHEA:17053]

Sub-pathway: D-ribulose 5-phosphate from D-glucose 6-phosphate (oxidative stage)
Step 1 of 3: glucose-6-phosphate dehydrogenase (NADP(+)) (EC 1.1.1.49); glucose-6-phosphate dehydrogenase [NAD(P)(+)] (EC 1.1.1.363). Genes: zwf (SAMN06273567_102661, A0A521CUI2), zwf (SAMN06273567_10483, A0A521E0P7), zwf (SAMN06273567_10825, A0A521FC03), zwf (SAMN06273567_10879, A0A521FDJ0)
  D-glucose 6-phosphate + NADP(+) = 6-phospho-D-glucono-1,5-lactone + NADPH + H(+) [RHEA:15841]
Step 2 of 3: 6-phosphogluconolactonase (EC 3.1.1.31). Genes: pgl (SAMN06273567_10823, A0A521FC16)
  6-phospho-D-glucono-1,5-lactone + H2O = 6-phospho-D-gluconate + H(+) [RHEA:12556]
Step 3 of 3: phosphogluconate dehydrogenase (NADP(+)-dependent, decarboxylating) (EC 1.1.1.44). Genes: SAMN06273567_10270 (A0A521C1J3)
  6-phospho-D-gluconate + NADP(+) = D-ribulose 5-phosphate + CO2 + NADPH [RHEA:10116]

Pathway: pentose phosphate pathway (carbohydrate degradation) in Geodermatophilus aquaeductus.
